DUMP biosynthesis in Hyphomonas adhaerens MHS-3

Class: Pyrimidine metabolism. Proteins placed by automatic annotation (unreviewed entries).

Sub-pathway: dUMP from dCTP (dUTP route)
Step 2 of 2: dUTP diphosphatase (EC 3.6.1.23). Genes: dut (HAD_02310, A0A069E2W1)
  dUTP + H2O = dUMP + diphosphate + H(+) [RHEA:10248]
